Organism: Crucibulum laeve. Proteins placed by automatic annotation (unreviewed entries).

Sub-pathway: glycerone phosphate from glycerol (oxidative route)
Step 2 of 2: glycerone kinase (EC 2.7.1.29); triokinase (EC 2.7.1.28). Genes: BDQ12DRAFT_656110 (A0A5C3LSE9), BDQ12DRAFT_681348 (A0A5C3M545)
  dihydroxyacetone + ATP = dihydroxyacetone phosphate + ADP + H(+) [RHEA:15773]
  D-glyceraldehyde + ATP = D-glyceraldehyde 3-phosphate + ADP + H(+) [RHEA:13941]

Pathway: glycerol fermentation (polyol metabolism) in Crucibulum laeve.
